Bifidobacterium longum subsp. infantis SLAM-BINH
================================================

Carbohydrate-active enzymes of this genome, by CAZy family (locus or protein name [GenBank protein]).
Taxonomy ID: 1682
Lineage: cellular organisms; Bacteria; Bacillati; Actinomycetota; Actinomycetes; Bifidobacteriales; Bifidobacteriaceae; Bifidobacterium; Bifidobacterium longum
Glycoside Hydrolases (GH) in 46 proteins; GlycosylTransferases (GT) in 23 proteins; Polysaccharide Lyases (PL) in 1 proteins; Carbohydrate Esterases (CE) in 1 proteins; Carbohydrate-Binding Modules (CBM) in 6 proteins

GH2 (2): ACT4MG_08925 (fragment) [XZX96830.1]; ACT4MG_11205 [XZX97228.1]
GH3 (1): ACT4MG_08685 [XZX96784.1]
GH5 (2): ACT4MG_03360 [XZX97966.1]; ACT4MG_11410 [XZX97264.1]
GH13 (6): ACT4MG_06950 [XZX96472.1]; ACT4MG_11815 [XZX97329.1]; ACT4MG_10920 (fragment) [XZX97180.1]; ACT4MG_01470 [XZX97647.1]; ACT4MG_00770 [XZX97526.1]; ACT4MG_00705 (GtfA) [XZX97513.1]
GH18 (1): ACT4MG_11885 [XZX97342.1]
GH20 (3): ACT4MG_04010 [XZX98078.1]; ACT4MG_02995 [XZX97905.1]; ACT4MG_11305 [XZX97246.1]
GH25 (1): ACT4MG_08605 [XZX96769.1]
GH25+CBM50 (1): ACT4MG_07480 [XZX96565.1]
GH29 (2): ACT4MG_11215 [XZX98522.1]; ACT4MG_02345 [XZX97801.1]
GH31 (1): ACT4MG_02265 [XZX97787.1]
GH32 (2): ACT4MG_09810 [XZX96982.1]; ACT4MG_04280 [XZX98126.1]
GH33 (1): ACT4MG_03505 [XZX97987.1]
GH36 (1): ACT4MG_11845 [XZX97334.1]
GH38 (2): ACT4MG_04655 [XZX98187.1]; ACT4MG_04650 [XZX98186.1]
GH42 (3): ACT4MG_09545 [XZX96934.1]; ACT4MG_11595 (fragment) [XZX98524.1]; ACT4MG_10115 [XZX98515.1]
GH43 (1): ACT4MG_11565 [XZX97293.1]
GH51 (1): ACT4MG_09405 [XZX98506.1]
GH77 (2): ACT4MG_10680 (MalQ) [XZX97139.1]; ACT4MG_00780 (MalQ) [XZX97528.1]
GH95 (1): ACT4MG_11210 [XZX97229.1]
GH112 (1): ACT4MG_10340 (GnpA) [XZX97077.1]
GH123 (1): ACT4MG_11910 [XZX97347.1]
GH125 (1): ACT4MG_04690 [XZX98194.1]
GH129 (1): ACT4MG_06540 [XZX96395.1]
GH136+CBM32 (1): ACT4MG_04755 [XZX98206.1]
GH184 (1): ACT4MG_06855 [XZX96453.1]
GHnc (3): ACT4MG_07610 [XZX96585.1]; ACT4MG_00260 [XZX97434.1]; ACT4MG_09920 [XZX97001.1]
GT2 (10): ACT4MG_02935 [XZX97893.1]; ACT4MG_11985 [XZX97361.1]; ACT4MG_00490 (fragment) [XZX97476.1]; ACT4MG_11455 [XZX97273.1]; ACT4MG_02925 [XZX97891.1]; ACT4MG_01245 [XZX97606.1]; ACT4MG_11490 [XZX97280.1]; ACT4MG_11480 [XZX97278.1]; ACT4MG_11465 [XZX97275.1]; ACT4MG_03970 [XZX98070.1]
GT4 (6): ACT4MG_09985 [XZX97012.1]; ACT4MG_09990 [XZX97013.1]; ACT4MG_10005 [XZX97015.1]; ACT4MG_03405 (PelF) [XZX97972.1]; ACT4MG_09125 [XZX96858.1]; ACT4MG_06530 (GlgA) [XZX96393.1]
GT28 (1): ACT4MG_04610 [XZX98181.1]
GT35 (1): ACT4MG_00375 [XZX97454.1]
GT51 (2): ACT4MG_00940 [XZX97556.1]; ACT4MG_09865 [XZX96992.1]
GT119 (2): ACT4MG_04605 (FtsW) [XZX98180.1]; ACT4MG_00435 [XZX97465.1]
GTnc (1): ACT4MG_08235 [XZX96700.1]
PL27 (1): ACT4MG_02010 [XZX97745.1]
CE9 (1): ACT4MG_04720 [XZX98200.1]
CBM48+GH13 (3): ACT4MG_07545 (GlgX) [XZX98486.1]; ACT4MG_08195 (GlgB) [XZX96693.1]; ACT4MG_10665 (GlgX) [XZX97136.1]
CBM50 (1): ACT4MG_04535 [XZX98168.1]